Clusters of the STRING functional association network
Organism: Trifolium pratense

Mostly uncharacterized, incl. Protein kinase C binding, and Ribosomal protein L13, conserved site: L195_g058693, L195_g051202, L195_g053479, L195_g031185, L195_g037690, L195_g038328, L195_g040108, L195_g015054, L195_g023908, L195_g009952, L195_g012474, L195_g012568
Chromosome passenger complex, and FY-rich domain, C-terminal region: L195_g059681, L195_g059774, L195_g033713, L195_g041550, L195_g000168, L195_g001388, L195_g001515, L195_g001802, L195_g003431, L195_g011072, L195_g011088, L195_g011323, L195_g014041
Mixed, incl. Chromosome passenger complex, and F/Y-rich N-terminus: L195_g059774, L195_g033713, L195_g041550, L195_g000168, L195_g001802, L195_g011072, L195_g011323
XMAP215/Dis1 proteins, such as Alp14 and XMAP215, increase microtubules dynamic polymerization rates by recruiting soluble αβ-tubulin via their conserved TOG domains to polymerizing microtubule plus ends., and Aleurone grain: convicilin, L195_g001821, L195_g006212, L195_g006183, L195_g006182, L195_g009651
Mixed, incl. Elongation factor 1 gamma, conserved domain, and 60S ribosomal protein L4 C-terminal domain: L195_g037690, L195_g038328, L195_g023908, L195_g009952, L195_g012474
Kinesin-like protein, and Microtubule associated protein (MAP65/ASE1 family): L195_g049739, L195_g050390, L195_g059089, L195_g053335, L195_g053900, L195_g055398, L195_g056434, L195_g028521, L195_g029344, L195_g029356, L195_g029378, L195_g029424, L195_g029913, L195_g030607, L195_g031454, L195_g031592, L195_g031820, L195_g036023, L195_g036282, L195_g036393, L195_g036822, L195_g037147, L195_g038204, L195_g040757, L195_g044217, L195_g016173, L195_g019042, L195_g019749, L195_g020286, L195_g022471, L195_g013888, L195_g024883, L195_g026016, L195_g000494, L195_g000916, L195_g002449, L195_g002987, L195_g003156, L195_g003395, L195_g003466, L195_g004962, L195_g004981, L195_g005528, L195_g006350, L195_g006628, L195_g006694, L195_g006706, L195_g006909, L195_g007618, L195_g008440, L195_g008917, L195_g010542, L195_g011001, L195_g011303, L195_g011984, L195_g013292
Kinesin-like protein, and Microtubule associated protein (MAP65/ASE1 family): L195_g049739, L195_g050390, L195_g059089, L195_g053335, L195_g053900, L195_g056434, L195_g028521, L195_g029344, L195_g029356, L195_g029378, L195_g029424, L195_g029913, L195_g030607, L195_g031454, L195_g031592, L195_g031820, L195_g036023, L195_g036393, L195_g036822, L195_g038204, L195_g016173, L195_g019042, L195_g019749, L195_g020286, L195_g013888, L195_g024883, L195_g026016, L195_g000494, L195_g000916, L195_g002987, L195_g003156, L195_g003395, L195_g003466, L195_g004962, L195_g004981, L195_g005528, L195_g006350, L195_g006628, L195_g006706, L195_g006909, L195_g007618, L195_g008440, L195_g010542, L195_g011303, L195_g011984, L195_g013292
Kinesin-like protein, and Microtubule associated protein (MAP65/ASE1 family): L195_g049739, L195_g059089, L195_g053900, L195_g056434, L195_g028521, L195_g029344, L195_g029356, L195_g029378, L195_g029913, L195_g030607, L195_g031820, L195_g036822, L195_g038204, L195_g016173, L195_g019042, L195_g019749, L195_g020286, L195_g013888, L195_g024883, L195_g026016, L195_g000916, L195_g002987, L195_g003156, L195_g003395, L195_g003466, L195_g004962, L195_g004981, L195_g005528, L195_g006350, L195_g006706, L195_g006909, L195_g007618, L195_g010542, L195_g011303, L195_g011984
Kinesin-like protein, and Microtubule associated protein (MAP65/ASE1 family): L195_g059089, L195_g053900, L195_g056434, L195_g029356, L195_g029913, L195_g030607, L195_g031820, L195_g036822, L195_g038204, L195_g016173, L195_g019042, L195_g019749, L195_g013888, L195_g024883, L195_g026016, L195_g000916, L195_g003156, L195_g003395, L195_g003466, L195_g004981, L195_g005528, L195_g006350, L195_g006706, L195_g006909, L195_g007618, L195_g010542, L195_g011303, L195_g011984
Kinesin-like protein, and Microtubule associated protein (MAP65/ASE1 family): L195_g059089, L195_g053900, L195_g056434, L195_g029913, L195_g030607, L195_g031820, L195_g036822, L195_g038204, L195_g016173, L195_g019042, L195_g019749, L195_g013888, L195_g024883, L195_g026016, L195_g003156, L195_g003395, L195_g003466, L195_g005528, L195_g006350, L195_g006706, L195_g007618, L195_g011984
Mixed, incl. Microtubule associated protein (MAP65/ASE1 family), and Microtubule sliding: L195_g059089, L195_g056434, L195_g016173, L195_g019042, L195_g013888, L195_g026016, L195_g003156, L195_g003395, L195_g005528, L195_g006350
Mixed, incl. Kinesin-like protein KIF11-like, kinesin motor domain, and Protein of unknown function DUF1635: L195_g059089, L195_g056434, L195_g013888, L195_g003156, L195_g003395
Mixed, incl. Microtubule sliding, and Microtubule associated protein (MAP65/ASE1 family): L195_g016173, L195_g019042, L195_g026016, L195_g005528, L195_g006350
Spindle elongation, and Microtubule associated protein (MAP65/ASE1 family): L195_g036822, L195_g038204, L195_g019749, L195_g003466, L195_g007618
Mixed, incl. Metaxylem development, and Domain of unknown function (DUF3490): L195_g050390, L195_g053335, L195_g029424, L195_g031454, L195_g036023, L195_g006628, L195_g013292
Mixed, incl. Helix-hairpin-helix motif, and Kinesin motor domain: L195_g055398, L195_g037147, L195_g040757, L195_g044217, L195_g022471, L195_g006694, L195_g008917
Mixed, incl. Kinesin binding, and Domain of unknown function (DUF3490): L195_g049109, L195_g044721, L195_g018361, L195_g019123, L195_g026472, L195_g006438, L195_g007819
Mixed, incl. Arabinose metabolic process, and Protein kinase CK2 complex: L195_g048200, L195_g049819, L195_g050410, L195_g060811, L195_g053635, L195_g055054, L195_g064229, L195_g027342, L195_g027526, L195_g029725, L195_g032028, L195_g032808, L195_g034523, L195_g037160, L195_g037401, L195_g037589, L195_g037646, L195_g038370, L195_g039616, L195_g042081, L195_g045133, L195_g015031, L195_g015980, L195_g016025, L195_g019246, L195_g019663, L195_g020609, L195_g021971, L195_g022223, L195_g022686, L195_g022945, L195_g025582, L195_g000043, L195_g001075, L195_g001137, L195_g002222, L195_g002499, L195_g003831, L195_g004568, L195_g005927, L195_g006832, L195_g007377, L195_g007873, L195_g009960, L195_g010387, L195_g011205, L195_g011479, L195_g012329, L195_g013267, L195_g014027, L195_g014805
Mixed, incl. Arabinose metabolic process, and Protein kinase CK2 complex: L195_g048200, L195_g060811, L195_g055054, L195_g064229, L195_g027342, L195_g027526, L195_g029725, L195_g032808, L195_g034523, L195_g037160, L195_g037401, L195_g037646, L195_g038370, L195_g039616, L195_g042081, L195_g045133, L195_g015980, L195_g019246, L195_g019663, L195_g020609, L195_g021971, L195_g022223, L195_g000043, L195_g001137, L195_g004568, L195_g006832, L195_g007873, L195_g009960, L195_g010387, L195_g011205, L195_g011479, L195_g012329
Mixed, incl. Protein kinase CK2 complex, and Smooth Muscle Contraction: L195_g064229, L195_g032808, L195_g037646, L195_g038370, L195_g045133, L195_g015980, L195_g019246, L195_g019663, L195_g020609, L195_g021971, L195_g000043, L195_g001137, L195_g004568, L195_g006832, L195_g007873, L195_g009960, L195_g010387, L195_g011205, L195_g011479, L195_g012329
Mixed, incl. Smooth Muscle Contraction, and Kinesin-like protein KIF11-like: L195_g038370, L195_g020609, L195_g021971, L195_g004568, L195_g011205, L195_g012329
Protein kinase CK2 complex, and Alpha-L-arabinofuranosidase C-terminus: L195_g064229, L195_g032808, L195_g037646, L195_g019246, L195_g019663, L195_g001137, L195_g006832, L195_g009960, L195_g010387, L195_g011479
Protein kinase CK2 complex: L195_g064229, L195_g032808, L195_g006832, L195_g009960, L195_g010387
Cytosolic small ribosomal subunit, and Pla a 1-like: L195_g049334, L195_g058115, L195_g059223, L195_g051363, L195_g053459, L195_g062765, L195_g055743, L195_g055909, L195_g030180, L195_g030962, L195_g033654, L195_g033777, L195_g034499, L195_g044934, L195_g045112, L195_g017890, L195_g019993, L195_g023990, L195_g001587, L195_g005441, L195_g008861
Arabinose metabolic process, and Ketol-acid reductoisomerase: L195_g048200, L195_g060811, L195_g055054, L195_g027342, L195_g027526, L195_g029725, L195_g034523, L195_g037160, L195_g037401, L195_g039616, L195_g042081, L195_g022223
Arabinose metabolic process, and Ketol-acid reductoisomerase: L195_g055054, L195_g027526, L195_g029725, L195_g034523, L195_g037401, L195_g039616
Mixed, incl. Cellulose synthase, and MalT-like TPR region: L195_g049819, L195_g050410, L195_g053635, L195_g032028, L195_g037589, L195_g015031, L195_g016025, L195_g022686, L195_g022945, L195_g025582, L195_g001075, L195_g002222, L195_g002499, L195_g003831, L195_g005927, L195_g007377, L195_g013267, L195_g014027, L195_g014805
Mixed, incl. MalT-like TPR region, and Nucleoporin Nup186/Nup192/Nup205: L195_g049819, L195_g050410, L195_g032028, L195_g037589, L195_g022686, L195_g001075, L195_g003831, L195_g005927, L195_g007377, L195_g013267, L195_g014805
Mixed, incl. MalT-like TPR region, and Nucleoporin Nup186/Nup192/Nup205: L195_g049819, L195_g050410, L195_g032028, L195_g022686, L195_g007377, L195_g013267
Cytosolic small ribosomal subunit: L195_g059223, L195_g051363, L195_g053459, L195_g062765, L195_g055743, L195_g055909, L195_g030180, L195_g033654, L195_g033777, L195_g034499, L195_g017890, L195_g019993, L195_g001587, L195_g005441, L195_g008861
Mixed, incl. Zinc-binding RING-finger, and TPR repeat-containing thioredoxin TTL1-4: L195_g053635, L195_g015031, L195_g016025, L195_g002222, L195_g002499, L195_g014027
Mixed, incl. Kinesin motor, catalytic domain. ATPase., and TPR repeat-containing thioredoxin TTL1-4: L195_g048934, L195_g027816, L195_g029080, L195_g029847, L195_g031981, L195_g033722, L195_g034507, L195_g035622, L195_g038365, L195_g041812, L195_g015724, L195_g016297, L195_g018158, L195_g018349, L195_g022889, L195_g000358, L195_g000349, L195_g001593, L195_g002327, L195_g003426, L195_g004718, L195_g004885, L195_g005358, L195_g006691, L195_g007464, L195_g009577, L195_g009718, L195_g009773, L195_g010788, L195_g012098, L195_g013054, L195_g013273
Mixed, incl. SBP domain, and TPR repeat-containing thioredoxin TTL1-4: L195_g048934, L195_g027816, L195_g029080, L195_g029847, L195_g031981, L195_g033722, L195_g038365, L195_g041812, L195_g015724, L195_g016297, L195_g018158, L195_g018349, L195_g000358, L195_g000349, L195_g001593, L195_g002327, L195_g003426, L195_g004718, L195_g004885, L195_g005358, L195_g006691, L195_g007464, L195_g009718, L195_g009773, L195_g012098, L195_g013054, L195_g013273
Mixed, incl. TPR repeat-containing thioredoxin TTL1-4, and Spindle pole body-associated protein Vik1/Cik1, microtubule binding domain: L195_g027816, L195_g029080, L195_g029847, L195_g031981, L195_g041812, L195_g015724, L195_g016297, L195_g018349, L195_g000349, L195_g001593, L195_g002327, L195_g003426, L195_g004718, L195_g004885, L195_g005358, L195_g007464, L195_g009718, L195_g009773, L195_g012098, L195_g013054, L195_g013273
Mixed, incl. TPR repeat-containing thioredoxin TTL1-4, and SBP domain: L195_g027816, L195_g029847, L195_g041812, L195_g015724, L195_g016297, L195_g018349, L195_g000349, L195_g001593, L195_g002327, L195_g003426, L195_g004718, L195_g009718, L195_g009773, L195_g012098
Mixed, incl. TPR repeat-containing thioredoxin TTL1-4, and Spindle pole body-associated protein Vik1/Cik1, microtubule binding domain: L195_g029847, L195_g041812, L195_g015724, L195_g016297, L195_g018349, L195_g002327, L195_g009773
Mixed, incl. Pla a 1-like, and MRN complex-interacting protein: L195_g051363, L195_g053459, L195_g062765, L195_g055743, L195_g033654, L195_g033777, L195_g017890, L195_g019993, L195_g005441, L195_g008861
Mixed, incl. BTB/Kelch-associated, and Alpha-L-arabinofuranosidase C-terminal domain: L195_g034507, L195_g035622, L195_g022889, L195_g009577, L195_g010788
Mixed, incl. Ribosomal protein S8e subdomain, eukaryotes, and Ribosomal protein S7e: L195_g053459, L195_g062765, L195_g055743, L195_g033654, L195_g008861
Mixed, incl. C2 domain, and Nucleoporin Nup186/Nup192/Nup205: L195_g033663, L195_g036734, L195_g000731, L195_g002507, L195_g013513
